Carbohydrate-active enzymes of one genome, by CAZy family (locus or protein name [GenBank protein]).
Glycoside Hydrolases (GH) in 53 proteins; GlycosylTransferases (GT) in 83 proteins; Polysaccharide Lyases (PL) in 2 proteins; Carbohydrate Esterases (CE) in 7 proteins; Auxiliary Activitys (AA) in 1 proteins; Carbohydrate-Binding Modules (CBM) in 12 proteins

GH2 (1): SK875_B01185 [QFR12668.1]
GH3 (3): SK875_B01198 (BglB) [QFR12681.1]; SK875_C01302 (BglX) [QFR15622.1]; SK875_A00024 (NagZ) [QFR08262.1]
GH8 (1): SK875_A03084 (BcsZ) [QFR11251.1]
GH13 (2): SK875_C00383 (TreY) [QFR14711.1]; SK875_C00388 (TreS) [QFR14716.1]
GH15 (1): SK875_A01979 [QFR10173.1]
GH18 (1): SK875_C00082 (ChiA) [QFR14411.1]
GH18+CBM5+CBM5 (1): SK875_A02765 (ChiA) [QFR10939.1]
GH19 (2): SK875_B01396 [QFR12879.1]; SK875_B00759 [QFR12242.1]
GH20 (1): SK875_A01485 (ChB) [QFR09684.1]
GH23 (6): SK875_p00082 [QFR15722.1]; SK875_A00222 [QFR08451.1]; SK875_B00072 [QFR11560.1]; SK875_A03271 (Slt_2) [QFR11436.1]; SK875_B00030 (MltC) [QFR11518.1]; SK875_A01277 (Slt_1) [QFR09476.1]
GH23+CBM50+CBM50 (1): SK875_A03168 (MltD) [QFR11333.1]
GH24 (1): SK875_A00677 [QFR08896.1]
GH31 (1): SK875_B01229 (YicI) [QFR12712.1]
GH32 (1): SK875_B01118 (SacC) [QFR12601.1]
GH37 (1): SK875_B00406 (TreA) [QFR11891.1]
GH42 (1): SK875_B02438 [QFR13917.1]
GH68 (1): SK875_B01117 (LsdA) [QFR12600.1]
GH71 (1): SK875_B02252 [QFR13731.1]
GH73 (1): SK875_A01295 (FlgJ) [QFR09494.1]
GH74 (1): SK875_B02487 [QFR13966.1]
GH77 (1): SK875_C00384 (MalQ) [QFR14712.1]
GH87 (2): SK875_B01190 [QFR12673.1]; SK875_B00367 [QFR11853.1]
GH92 (3): SK875_B02203 [QFR13682.1]; SK875_B02202 [QFR13681.1]; SK875_C00849 [QFR15177.1]
GH102 (1): SK875_A00637 (MltA) [QFR08856.1]
GH103 (1): SK875_A00109 (MltB) [QFR08345.1]
GH114 (1): SK875_C00083 [QFR14412.1]
GH166 (1): SK875_C00464 [QFR14792.1]
GH176 (1): SK875_B00338 [QFR11824.1]
GHnc (5): SK875_B01677 [QFR13158.1]; SK875_A03111 [QFR11278.1]; SK875_A01070 [QFR09276.1]; SK875_B00428 (Virb1) [QFR11913.1]; SK875_A02487 [QFR10661.1]
GHnc+CE21 (1): SK875_C00471 [QFR14799.1]
GHnc+GH13 (1): SK875_C00389 (Glge2) [QFR14717.1]
GT1 (3): SK875_B01698 (Rebg_2) [QFR13179.1]; SK875_A02617 (RebG) [QFR10791.1]; SK875_B00136 (Rebg_1) [QFR11624.1]
GT2 (16): SK875_C01247 (PglI) [QFR15568.1]; SK875_B01570 (KfoC) [QFR13051.1]; SK875_B01289 (PgaC) [QFR12772.1]; SK875_C00630 [QFR14958.1]; SK875_B02526 [QFR14005.1]; SK875_C01252 [QFR15573.1]; SK875_A00265 (Epse_1) [QFR08493.1]; SK875_A00390 (WfgD) [QFR08615.1]; SK875_A00296 [QFR08524.1]; SK875_A00391 (WbbL) [QFR08616.1]; SK875_A02520 (ArnC) [QFR10694.1]; SK875_A01994 [QFR10188.1]; SK875_A03079 (BcsA) [QFR11246.1]; SK875_A01550 (CsbB) [QFR09748.1]; SK875_A01993 [QFR10187.1]; SK875_B00138 [QFR11626.1]
GT2+GH26 (1): SK875_B00435 (BcsA) [QFR11920.1]
GT2+GT2+GT4 (1): SK875_A00398 (HyaD) [QFR08623.1]
GT4 (21): SK875_B01567 (Msha_3) [QFR13048.1]; SK875_C00466 (EpsD) [QFR14794.1]; SK875_C00724 (PglA) [QFR15052.1]; SK875_B02250 (Pimb_2) [QFR13729.1]; SK875_B02248 [QFR13727.1]; SK875_B02341 (KanF) [QFR13820.1]; SK875_C01249 [QFR15570.1]; SK875_B01187 (Pimb_1) [QFR12670.1]; SK875_B01177 (Msha_1) [QFR12660.1]; SK875_C01256 (MshA) [QFR15577.1]; SK875_B01196 [QFR12679.1]; SK875_B01566 (Msha_2) [QFR13047.1]; SK875_A00274 (MfpsA) [QFR08502.1]; SK875_A00266 (PglA) [QFR08494.1]; SK875_A00403 (fragment) [QFR08628.1]; SK875_A00275 (Msha_1) [QFR08503.1]; SK875_A00273 [QFR08501.1]; SK875_A03322 (Pima_3) [QFR11487.1]; SK875_A02032 (MgtA) [QFR10226.1]; SK875_A00957 (Pima_1) [QFR09164.1]; SK875_A02495 (Pima_2) [QFR10669.1]
GT4+GT4 (1): SK875_B01424 (CotsA) [QFR12906.1]
GT4+GT4+GT4 (1): SK875_A00278 (Msha_2) [QFR08506.1]
GT4+GTnc (1): SK875_A00975 [QFR09182.1]
GT9 (7): SK875_C01248 (RfaF) [QFR15569.1]; SK875_C01245 (RfaQ) [QFR15566.1]; SK875_A00262 (Rfac_2) [QFR08490.1]; SK875_A00185 (Rfac_1) [QFR08415.1]; SK875_A01990 [QFR10184.1]; SK875_A01689 (RfaF) [QFR09886.1]; SK875_A01991 (RfaQ) [QFR10185.1]
GT19 (1): SK875_A02367 (LpxB) [QFR10544.1]
GT20 (3): SK875_B00937 (OtsA) [QFR12420.1]; SK875_A00002 (Otsa_1) [QFR08244.1]; SK875_A01929 (Otsa_2) [QFR10125.1]
GT21 (2): SK875_A03312 [QFR11477.1]; SK875_B00052 [QFR11540.1]
GT25 (1): SK875_C00833 [QFR15161.1]
GT28 (2): SK875_A00611 (MurG) [QFR08835.1]; SK875_B00128 (UgtP) [QFR11616.1]
GT30 (1): SK875_A00260 (WaaA) [QFR08488.1]
GT41 (3): SK875_A00969 [QFR09176.1]; SK875_A00967 [QFR09174.1]; SK875_A00968 [QFR09175.1]
GT51 (8): SK875_B02636 (Pbpg_3) [QFR14114.1]; SK875_B01027 (Mrca_1) [QFR12510.1]; SK875_B02819 (Mrca_2) [QFR14292.1]; SK875_A00559 (PbpD) [QFR08784.1]; SK875_A00808 (Mrca_1) [QFR09025.1]; SK875_A02425 (Mrca_2) [QFR10602.1]; SK875_B00085 (PbpF) [QFR11573.1]; SK875_B00751 (Pbpg_2) [QFR12234.1]
GT83 (1): SK875_A02523 (Arnt_2) [QFR10697.1]
GT104 (1): SK875_A00021 [QFR08259.1]
GT107+GT107 (1): SK875_A00404 (fragment) [QFR08629.1]
GT119 (2): SK875_A00613 (FtsW) [QFR08837.1]; SK875_A01198 (MrdB) [QFR09397.1]
GT121 (1): SK875_A01992 [QFR10186.1]
GTnc (2): SK875_C00725 [QFR15053.1]; SK875_B01569 [QFR13050.1]
PL5 (1): SK875_C01320 (AlgL) (fragment) [QFR15640.1]
PL7 (1): SK875_B01709 [QFR13190.1]
CE4 (2): SK875_A02406 (Pgda_2) [QFR10583.1]; SK875_A01541 (Pgda_1) [QFR09739.1]
CE4+GH153 (1): SK875_B01288 (PgaB) [QFR12771.1]
CE9 (1): SK875_A01481 (NagA) [QFR09680.1]
CE11 (2): SK875_A00384 (Lpxc_1) [QFR08609.1]; SK875_A00604 (Lpxc_2) [QFR08828.1]
AA10 (1): SK875_C00081 (GbpA) [QFR14410.1]
CBM32 (1): SK875_B00145 [QFR11633.1]
CBM48+GH13 (3): SK875_C00385 (TreZ) [QFR14713.1]; SK875_C00386 (GlgX) [QFR14714.1]; SK875_C00387 (GlgB) [QFR14715.1]
CBM50 (6): SK875_B01487 (Nlpd_2) [QFR12969.1]; SK875_A02500 [QFR10674.1]; SK875_A02559 (Nlpd_1) [QFR10733.1]; SK875_B00705 (Nlpd_1) [QFR12189.1]; SK875_B00778 (Fliy_1) [QFR12261.1]; SK875_A03137 (Nlpd_2) [QFR11303.1]

Together, these records describe Burkholderia contaminans SK875.